# Protein homeostasis > ubiquitin-proteasome system > 26S proteasome > 19S regulatory particle > ATPase components > regulatory component RPT5

Organism: Selaginella moellendorffii
Source: MapMan bin assignment (PLAZA 5.0)

Genes assigned to this bin (1):
- SMO367G0013

Identifier: 19.2.5.2.1.5
Parent bin: Protein homeostasis > ubiquitin-proteasome system > 26S proteasome > 19S regulatory particle > ATPase components
